A KEGG organism pathway
Organism: Pseudochrobactrum sp. XF203 (Prokaryotes > Bacteria > Alphaproteobacteria > Pseudochrobactrum)
Projected from a reference pathway through KEGG orthologs, so not all of it need apply to this organism.

[Reaction sequence 1 (genes listed for only part of it)]
1) Hydroxyproline <=> cis-4-Hydroxy-D-proline (R03296, EC 5.1.1.8). Catalysed by 4-hydroxyproline epimerase: LDL70_13595.
2) cis-4-Hydroxy-D-proline => 1-Pyrroline-4-hydroxy-2-carboxylate. Reaction R11428. No gene is listed for this step.
3) 1-Pyrroline-4-hydroxy-2-carboxylate => 2,5-Dioxopentanoate. 1-Pyrroline-4-hydroxy-2-carboxylate + H2O <=> 2,5-Dioxopentanoate + Ammonia (R02280, EC 3.5.4.22). Catalysed by 1-pyrroline-4-hydroxy-2-carboxylate deaminase: LDL70_13605.
4) 2,5-Dioxopentanoate => 2-Oxoglutarate. Reaction R00264. No gene is listed for this step.

[Further reactions]
* D-Ornithine <=> 5-Amino-2-oxopentanoic acid. D-Ornithine + 2-Oxo acid <=> 5-Amino-2-oxopentanoic acid + D-Amino acid (R02459, EC 2.6.1.21). Catalysed by D-alanine transaminase: LDL70_07970.
* D-Arginine <=> 5-Guanidino-2-oxopentanoate. D-Arginine + 2-Oxo acid <=> 5-Guanidino-2-oxopentanoate + D-Amino acid (R02924, EC 2.6.1.21). Catalysed by D-alanine transaminase: LDL70_07970.
* L-Alanine <=> D-Alanine (R00401, EC 5.1.1.1). Catalysed by alanine racemase: alr (LDL70_11060).
* D-Alanine <=> Pyruvate. D-Alanine + 2-Oxoglutarate <=> Pyruvate + D-Glutamate (R01148, EC 2.6.1.21). Catalysed by D-alanine transaminase: LDL70_07970.
* D-Alanine => D-Alanyl-D-alanine. ATP + 2 D-Alanine <=> ADP + Orthophosphate + D-Alanyl-D-alanine (R01150, EC 6.3.2.4). Catalysed by D-alanine-D-alanine ligase: LDL70_07055, LDL70_10055.
* D-Alanine <=> Pyruvate. D-Amino acid + Pyruvate <=> 2-Oxo acid + D-Alanine (R01344, EC 2.6.1.21). Catalysed by D-alanine transaminase: LDL70_07970.
* D-Glutamine => D-Glutamate. D-Glutamine + H2O <=> D-Glutamate + Ammonia (R01579, EC 3.5.1.2). Catalysed by glutaminase: LDL70_02250; phosphoribosylformylglycinamidine synthase subunit PurQ / glutaminase: purQ (LDL70_08940).
* D-Glutamate => UDP-N-acetylmuramoyl-L-alanyl-D-glutamate. ATP + UDP-N-acetylmuramoyl-L-alanine + D-Glutamate <=> ADP + Orthophosphate + UDP-N-acetylmuramoyl-L-alanyl-D-glutamate (R02783, EC 6.3.2.9). Catalysed by UDP-N-acetylmuramoylalanine--D-glutamate ligase: murD (LDL70_10080).
* N-Acetyl-D-glutamate <=> N-Acetyl-L-glutamate (R13097, EC 5.1.1.25). Catalysed by L-Ala-D/L-Glu epimerase / N-acetyl-D-glutamate racemase: LDL70_05660.
* L-Glutamate <=> D-Glutamate (R00260, EC 5.1.1.3). Catalysed by glutamate racemase: murI (LDL70_06305), LDL70_13250.
* D-Phenylalanine => Phenylpyruvate. D-Phenylalanine + H2O + Quinone <=> Phenylpyruvate + Ammonia + Hydroquinone (R01374, EC 1.4.5.1). Catalysed by D-amino-acid dehydrogenase: LDL70_11065.
* D-Phenylalanine <=> Phenylpyruvate. D-Phenylalanine + 2-Oxoglutarate <=> Phenylpyruvate + D-Glutamate (R01582, EC 2.6.1.21). Catalysed by D-alanine transaminase: LDL70_07970.
* LL-2,6-Diaminoheptanedioate <=> meso-2,6-Diaminoheptanedioate (R02735, EC 5.1.1.7). Catalysed by diaminopimelate epimerase: dapF (LDL70_12485), dapF (LDL70_14900).
* meso-2,6-Diaminoheptanedioate => L-Lysine. meso-2,6-Diaminoheptanedioate <=> L-Lysine + CO2 (R00451, EC 4.1.1.20). Catalysed by diaminopimelate decarboxylase: lysA (LDL70_12490).
* D-Lysine => 6-Amino-2-oxohexanoate. D-Lysine + 2-Oxo acid <=> 6-Amino-2-oxohexanoate + D-Amino acid (R02851, EC 2.6.1.21). Catalysed by D-alanine transaminase: LDL70_07970.

The pathway described above: D-Amino acid metabolism - Pseudochrobactrum sp. XF203
KEGG pathway psxf00470
Class: Metabolism > Metabolism of other amino acids
